Organism: Eucalyptus grandis
Source: MapMan bin assignment (PLAZA 5.0)

Genes assigned to this bin (1):
- LOC104435957 (probable small nuclear ribonucleoprotein F)

MapMan bin: RNA processing > pre-mRNA splicing > U1/U2/U4/U5-associated Sm accessory ribonucleoprotein complex > component Sm-F
Identifier: 16.2.2.6
Parent bin: RNA processing > pre-mRNA splicing > U1/U2/U4/U5-associated Sm accessory ribonucleoprotein complex
